CEP152
Organism: Homo sapiens
Evidence: text mining, prediction, high-throughput screens or automatic expansion of pathway diagrams; not curated as such by hand
Identifier: O94986
Protein name: Centrosomal protein of 152 kDa

Text-mined or predicted regulation:
1. Transcription factors without a cited paper, each regulates transcription of CEP152: CEBPA, CTCF, ESR1, ETS1, FOS, GATA2, HNF4A, SPI1, STAT1, TAL1, TFAP2C [PAZAR, DoRothEA confidence D]; E2F4 [ENCODE-proximal, PAZAR, ReMap, DoRothEA confidence B]; FOXA1 [JASPAR, PAZAR, DoRothEA confidence C]; NFYA, NFYB [ENCODE-proximal]